A KEGG organism pathway
Organism: Methylorubrum extorquens DM4 (Prokaryotes > Bacteria > Alphaproteobacteria > Methylorubrum)
Projected from a reference pathway through KEGG orthologs, so not all of it need apply to this organism.

Interactions and regulation (reference wiring, genes placed by orthology):
  Key: -> activation, -| inhibition, => induced expression, =| repressed expression, --- binding, -+- dissociation, ..> indirect effect, -/- lost interaction, ... state change.
  ampC -| beta-Lactam antibiotics
  beta-Lactam antibiotics -| pbpC group (pbpC, METDI0689 [mrcA], METDI1071 [mrcA], METDI1831 [mrcA], METDI4661 [mrcA]); ftsI; the complex of acrB group (acrB, acrF, ragC, METDI0463 [acrB], METDI4118 [acrB], METDI4812 [acrB], METDI4911 [acrB]) + Efflux transporter group (Efflux transporter, ragD, putative efflux transporter, METDI0255 [acrA], METDI0462 [acrA], METDI1642 [acrA], METDI1713 [acrA], METDI4119 [acrA], METDI4813 [acrA]) + METDI5750 [tolC]/METDI3252 [oprM]
  beta-Lactam antibiotics -> METDI5032 [ampG]; oppB/METDI5273 [oppA]/METDI5275 [oppC] (indirect effect)
  oppB/METDI5273 [oppA]/METDI5275 [oppC] -> METDI4201 [nagZ] (indirect effect)
  METDI5032 [ampG] -> METDI4201 [nagZ] (indirect effect)

Genes:
  METDI5032: putative transport transmembrane protein, AmpG [K08218]
  METDI4201: putative beta N-acetyl-glucosaminidase (nagZ-like) [K01207; EC 3.2.1.52]
  ampC (METDI2143): beta-lactamase/D-ala carboxypeptidase; penicillin resistance, penicillin-binding protein (PBP) [K01467; EC 3.5.2.6]
  METDI5273: putative ABC transporter protein, periplasmic substrate-binding component (tat pathway signal) [K15580]
  oppB (METDI5274): oligopeptide transporter subunit; membrane component of ABC superfamily [K15581]
  METDI5275: ABC transporter, permease protein, putative oligopeptide transport system permease protein, oppC-related [K15582]
  METDI0255: RND efflux transporter, membrane fusion protein subunit [K03585]
  METDI0462: putative HlyD family secretion protein precursor; putative efflux transporter, membrane fusion protein subunit precursor [K03585]
  Efflux transporter (METDI0737): RagD-related [K03585]
  METDI1642: RND efflux transporter, membrane fusion protein subunit [K03585]
  METDI1713: putative RND efflux transporter, membrane fusion protein subunit [K03585]
  METDI4119: putative RND efflux transporter, membrane fusion protein subunit [K03585]
  METDI4813: putative RND efflux transporter, membrane fusion protein subunit [K03585]
  ragD (METDI4839): Efflux transporter, RND family, membrane fusion protein subunit [K03585]
  putative efflux transporter (METDI4910): putative HlyD family secretion protein precursor [K03585]
  acrB (METDI0254): Hydrophobe/Amphiphile Efflux-1 (HAE1) [K18138]
  METDI0463: efflux transporter (AcrB/AcrD/AcrF family multidrug efflux pump [K18138]
  acrF (METDI1712): multidrug transport protein, acriflavin resistance protein F (RND family) [K18138]
  METDI4118: multidrug efflux system protein (acrB ou acrF) [K18138]
  METDI4812: transporter, hydrophobe/amphiphile efflux-1 (HAE1) family [K18138]
  ragC (METDI4840): multidrug efflux pump [K18138]
  METDI4911: efflux transporter, AcrB/AcrD/AcrF family protein [K18138]
  METDI3252: putative outer membrane lipoprotein precursor [K18139]
  METDI5750: putative type I secretion outer membrane protein, TolC precursor [K12340]
  METDI0689: Penicillin-binding protein 1A [K05366; EC 2.4.99.28, 3.4.16.4]
  METDI1071: putative penicillin-binding protein [K05366; EC 2.4.99.28, 3.4.16.4]
  METDI1831: putative bifunctional N-terminal transglycosylase/C-terminal transpeptidase [K05366; EC 2.4.99.28, 3.4.16.4]
  METDI4661: putative bifunctional N-terminal transglycosylase/C-terminal transpeptidase precursor; 1A family penicillin-binding protein [K05366; EC 2.4.99.28, 3.4.16.4]
  pbpC (METDI5833): penicillin-binding protein [K05366; EC 2.4.99.28, 3.4.16.4]
  ftsI (METDI5689): Peptidoglycan glycosyltransferase (penicillin-binding protein) [K03587; EC 3.4.16.4]

Name of this pathway: beta-Lactam resistance - Methylorubrum extorquens DM4
KEGG pathway mdi01501
Class: Human Diseases > Drug resistance: antimicrobial
